One subsystem of EMBL GEMs Fibrisoma limi BUZ 3, a genome-scale metabolic model of Fibrisoma limi BUZ 3: 13 reactions and 10 genes.
The model file names no subsystems; reactions are grouped by the subsystem or pathway that their identifiers have in BiGG, VMH, KEGG or MetaCyc, so a group may be only a fragment of its pathway.

reaction | equation | compartment | EC | gene rule | PMID
Alkaline phosphatase  Dihydroneopterin | 2-Amino-4-hydroxy-6-(erythro-1,2,3-trihydroxypropyl)dihydropteridine triphosphate + 3 H2O -> Dihydroneopterin + 2 H+ + 3 Phosphate | cytosol | 3.1.3.1 | WP_009283178.1 | -
Glycolaldehyde dehydrogenase | Glycolaldehyde + H2O + NAD+ -> Glycolate + 2 H+ + NADH | cytosol | 1.2.1.21 | WP_009282562.1 | -
2-amino-4-hydroxy-6-hydroxymethyldihydropteridine diphosphokinase | ATP + 2 Amino 4 hydroxy 6 hydroxymethyl 7 8 dihydropteridine -> AMP + H+ + 2 Amino 4 hydroxy 6 hydroxymethyl 7 8 dihydropteridine diphosphate | cytosol | - | WP_009284647.1 | -
Dihydropteroate synthase | 4-Aminobenzoate + 2 Amino 4 hydroxy 6 hydroxymethyl 7 8 dihydropteridine diphosphate -> Dihydropteroate + Diphosphate | cytosol | 2.5.1.15 | WP_009281848.1 | -
Methylenetetrahydrofolate dehydrogenase  NAD | 5,10-Methylenetetrahydrofolate + NAD+ -> 5,10-Methenyltetrahydrofolate + NADH | cytosol | 1.5.1.15 | WP_009281107.1 | -
Methenyltetrahydrofolate cyclohydrolase | H2O + 5,10-Methenyltetrahydrofolate <-> 10-Formyltetrahydrofolate + H+ | cytosol | 3.5.4.9 | - | -
Formyltetrahydrofolate deformylase | 10-Formyltetrahydrofolate + H2O -> Formate + H+ + 5,6,7,8-Tetrahydrofolate | cytosol | 3.5.1.10 | WP_009284886.1 | -
Tetrahydrofolate aminomethyltransferase | H2O + 5,10-Methenyltetrahydrofolate -> 5-Formyltetrahydrofolate + H+ | cytosol | 2.1.2.10 | WP_009284744.1 | -
Aminomethyltransferase | 5-Formyltetrahydrofolate + H+ -> H2O + 5,10-Methenyltetrahydrofolate | cytosol | 2.1.2.10 | WP_009284944.1 | -
5 formethyltetrahydrofolate cyclo ligase | 5-Formyltetrahydrofolate + ATP -> ADP + 5,10-Methenyltetrahydrofolate + Phosphate | cytosol | 6.3.3.2 | WP_009284944.1 | -
5 10 methylenetetrahydrofolatereductase  NADPH | 2 H+ + 5,10-Methylenetetrahydrofolate + NADPH -> 5-Methyltetrahydrofolate + NADP+ | cytosol | 1.5.1.20 | WP_009281875.1 | -
Dihydrofolate reductase | 7,8-Dihydrofolate + NADP+ <-> NADPH + Folate | cytosol | - | WP_009283388.1 | -
Folate reductase | NADPH + Folate -> 7,8-Dihydrofolate + NADP+ | cytosol | 1.5.1.3 | WP_009283388.1 | -

Subsystem: Folate Metabolism